Pentose phosphate pathway in Thermovibrio guaymasensis

Class: Carbohydrate degradation. Proteins placed by automatic annotation (unreviewed entries).

Sub-pathway: D-glyceraldehyde 3-phosphate and beta-D-fructose 6-phosphate from D-ribose 5-phosphate and D-xylulose 5-phosphate (non-oxidative stage)
Step 2 of 3: transaldolase (EC 2.2.1.2). Genes: tal (C7457_1086, A0A420W6E6)
  D-sedoheptulose 7-phosphate + D-glyceraldehyde 3-phosphate = D-erythrose 4-phosphate + beta-D-fructose 6-phosphate [RHEA:17053]
